# Mphosph8
Organism: Mus musculus (translated from human by orthology)
Evidence: text mining, prediction, high-throughput screens or automatic expansion of pathway diagrams; not curated as such by hand
Identifier: Q3TYA6
Protein name: M-phase phosphoprotein 8

Text-mined or predicted regulation:
- Transcription factors without a cited paper, each regulates transcription of Mphosph8: Ctcf, E2f1, E2f4, Ets1, Foxa1, Gata3, Hnf4a, Tfap2c [PAZAR, DoRothEA confidence D]; Fos [HOCOMOCO, PAZAR, DoRothEA confidence C]; Irf3 [ReMap, DoRothEA confidence D]; Stat1 [HOCOMOCO, JASPAR, PAZAR, DoRothEA confidence C]